One subsystem of 2080849.3 (emmamglass/ProbioticsAndWomensHealth), a genome-scale metabolic model of Candidatus Nanogingivalis gingivitcus: 4 reactions and 3 genes.
The model file names no subsystems; reactions are grouped by the subsystem or pathway that their identifiers have in BiGG, VMH, KEGG or MetaCyc, so a group may be only a fragment of its pathway.
Identifiers like saal:L336_0294 are KEGG genes, often of other species, which seem to stand in for this genome's matching genes.

reaction | equation | compartment | EC | gene rule | PMID
UDP-N-acetylmuramate:NADP+ oxidoreductase | NADP + UDP-MurNAc <-> NADPH + UDP-N-acetylglucosamine enolpyruvate + H+ | cytosol | 1.1.1.158, 1.3.1.98 | saal:L336_0294 | -
UDP-N-acetylmuramate:NADP+ oxidoreductase | NAD + UDP-MurNAc <-> NADH + H+ + UDP-N-acetylglucosamine enolpyruvate | cytosol | 1.1.1.158, 1.3.1.98 | saal:L336_0294 | -
ATP:N-acyl-D-mannosamine 6-phosphotransferase | N-Acetyl-D-mannosamine + ATP <-> N-Acetylmannosamine 6-phosphate + ADP + H+ | cytosol | 2.7.1.60 | saal:L336_0700 | -
Phosphoenolpyruvate:Udp-N-Acetyl-D-Glucosamine 1-Carboxyvinyl-Transferase | UDP-N-acetylglucosamine + Phosphoenolpyruvate -> UDP-N-acetylglucosamine enolpyruvate + Phosphate | cytosol | 2.5.1.7 | sbag:UW38_C0001G0482 | -

Subsystem: Amino sugar and nucleotide sugar metabolism